Organism: Trifolium medium. Proteins placed by automatic annotation (unreviewed entries).

Member: linoleate 9S-lipoxygenase (EC 1.13.11.58). Genes: A2U01_0001612 (A0A392M0J0), A2U01_0002191 (A0A392M4U2)
  (9Z,12Z)-octadecadienoate + O2 = (9S)-hydroperoxy-(10E,12Z)-octadecadienoate [RHEA:30291]
Other members. Genes: A2U01_0000199 (A0A392LWW8), A2U01_0000718 (A0A392LYD5), A2U01_0001153 (A0A392LZF1), A2U01_0004754 (A0A392MA03), A2U01_0007103 (A0A392MGS9)

Pathway: oxylipin biosynthesis (lipid metabolism) in Trifolium medium.
